Organism: Nocardia arthritidis. Proteins placed by automatic annotation (unreviewed entries).

Sub-pathway: L-seryl-tRNA(Sec) from L-serine and tRNA(Sec)
Step 1 of 1: serine--tRNA ligase (EC 6.1.1.11). Genes: serS (F5544_00595, A0A6G9Y4C4)
  tRNA(Sec) + L-serine + ATP = L-seryl-tRNA(Sec) + AMP + diphosphate + H(+) [RHEA:42580]
  tRNA(Ser) + L-serine + ATP = L-seryl-tRNA(Ser) + AMP + diphosphate + H(+) [RHEA:12292]

Pathway: selenocysteinyl-tRNA(Sec) biosynthesis (aminoacyl-trna biosynthesis) in Nocardia arthritidis.
